Amino acid metabolism > glutamate group amino acid biosynthesis > glutamate-derived amino acids > arginine > ornithine carbamoyltransferase
Chenopodium quinoa, MapMan bin assignment (MapMan store resource 546)

Identifier: 4.1.1.2.2
Parent bin: Amino acid metabolism > glutamate group amino acid biosynthesis > glutamate-derived amino acids > arginine

Genes assigned to this bin (2):
- aur62015395-ra
- aur62002295-ra
